Nitrate reduction (assimilation) in Metabacillus idriensis

Class: Nitrogen metabolism. Proteins placed by automatic annotation (unreviewed entries).

Other members. Genes: GJU41_13205 (A0A6I2MC58)
